# Solute transport > porins

Organism: Arabidopsis thaliana
Source: MapMan bin assignment (PLAZA 5.0)

Solute transport > porins > voltage-gated anion channel (VDAC) (5):
- VDAC4 (voltage dependent anion channel 4)
- VDAC2 (voltage dependent anion channel 2)
- VDAC3 (voltage dependent anion channel 3)
- VDAC1 (voltage dependent anion channel 1)
- AT5G37610 (Eukaryotic porin family protein)

Solute transport > porins > outer membrane porin (OEP21) (2):
AT1G20816, AT1G76405

Solute transport > porins > outer membrane porin (OEP23) (1):
- AT2G17695 (outer envelope protein)

Solute transport > porins > outer membrane porin (OEP24) (2):
AT1G45170, AT5G42960

Solute transport > porins > outer membrane porin (OEP37) (1):
- OEP37 (chloroplast outer envelope protein 37)

Solute transport > porins > outer membrane porin (OEP40) (1):
AT3G57990

Identifier: 24.4
Parent bin: Solute transport
Child terms with annotated genes: Solute transport > porins > voltage-gated anion channel (VDAC) (5); Solute transport > porins > outer membrane porin (OEP21) (2); Solute transport > porins > outer membrane porin (OEP23) (1); Solute transport > porins > outer membrane porin (OEP24) (2); Solute transport > porins > outer membrane porin (OEP37) (1); Solute transport > porins > outer membrane porin (OEP40) (1)
